Hypericibacter-adhaerens (paromita98/RECONSTRUCTION-OF-GENOME-SCALE-METABOLIC-MODEL): L-histidine degradation V
Organism: Hypericibacter adhaerens
3 reactions and 3 genes.

1. L-phenylalanine:pyruvate aminotransferase (rxn00491_c0), EC 2.6.1.58
   Pyruvate + L-Phenylalanine <=> L-Alanine + Phenylpyruvate  (cytosol)

2. L-tyrosine:pyruvate aminotransferase (rxn16114_c0), EC 2.6.1.58
   Pyruvate + L-Tyrosine <=> L-Alanine + p-hydroxyphenylpyruvate  (cytosol)

3. L-Phenylalanine:2-oxoglutarate aminotransferase (rxn00493_c0), EC 2.6.1.1, 2.6.1.57, 2.6.1.27
   2-Oxoglutarate + L-Phenylalanine <=> L-Glutamate + Phenylpyruvate  (cytosol)
   Genes: NZ_CP042582_1_1110883_1112049 or NZ_CP042582_1_1936858_1938024 or NZ_CP042582_1_2632796_2633956

Genes: NZ_CP042582_1_1110883_1112049, NZ_CP042582_1_1936858_1938024, NZ_CP042582_1_2632796_2633956